Selenocysteinyl-tRNA(Sec) biosynthesis in Aquabacterium soli

Class: Aminoacyl-tRNA biosynthesis. Proteins placed by automatic annotation (unreviewed entries).

Sub-pathway: L-seryl-tRNA(Sec) from L-serine and tRNA(Sec)
Step 1 of 1: serine--tRNA ligase (EC 6.1.1.11). Genes: serS (EIP75_02105, A0A426VHT5)
  tRNA(Sec) + L-serine + ATP = L-seryl-tRNA(Sec) + AMP + diphosphate + H(+) [RHEA:42580]
  tRNA(Ser) + L-serine + ATP = L-seryl-tRNA(Ser) + AMP + diphosphate + H(+) [RHEA:12292]
